Fatty acid beta-oxidation in Couchioplanes caeruleus subsp. caeruleus

Class: Lipid metabolism. Proteins placed by automatic annotation (unreviewed entries).

Member: 3-hydroxyacyl-CoA dehydrogenase (EC 1.1.1.35). Genes: BG844_37745 (A0A1K0F9J5), BG844_28725 (A0A1K0FE52)
  a (3S)-3-hydroxyacyl-CoA + NAD(+) = a 3-oxoacyl-CoA + NADH + H(+) [RHEA:22432]
